Glycine, serine, alanine, and threonine metabolism in Thioclava marina 11 10 0 13
Subsystem of EMBL GEMs Thioclava marina 11 10 0 13, a genome-scale metabolic model of Thioclava marina 11 10 0 13. It holds 3 reactions and 3 genes.
The model file names no subsystems; reactions are grouped by the subsystem or pathway that their identifiers have in BiGG, VMH, KEGG or MetaCyc, so a group may be only a fragment of its pathway.

- L-Homoserine + Nicotinamide adenine dinucleotide ⇌ L-Aspartate 4-semialdehyde + H+ + Nicotinamide adenine dinucleotide - reduced in the cytosol. HSDx (EC 1.1.1.3), encoded by WP_078573558.1.
- L-Allo-threonine → Acetaldehyde + Glycine in the cytosol. L-allo-Threonine Aldolase (EC 4.1.2.5), encoded by WP_078573569.1 or WP_078574937.1.
- L-Threonine → Acetaldehyde + Glycine in the cytosol. Threonine aldolase (EC 4.1.2.5), encoded by WP_078573569.1 or WP_078574937.1.